# Protein homeostasis > protein quality control > Hsp90 chaperone system > Hsp90-co-chaperone (SGT1)

Organism: Spirodela polyrhiza
Source: MapMan bin assignment (PLAZA 5.0)

Genes assigned to this bin (2):
- Spipo18G0009800
- Spipo26G0007400

Identifier: 19.1.6.3
Parent bin: Protein homeostasis > protein quality control > Hsp90 chaperone system
